Peptide metabolism in Coprococcus eutactus ERR2221154
Subsystem of AGORA2 Coprococcus eutactus ERR2221154, a genome-scale metabolic model of Coprococcus eutactus ERR2221154, version 2.01. It holds 18 reactions and 4 genes.

1. Hydrolysis of L-alanyl-L-aspartate (ALAASP1c), EC 3.4.11.23
   L-alanyl-L-aspartate + H2O <=> L-alanine + L-aspartate  (cytosol)
   Genes: (ERR2221154.contigs.RAST.CDS.2804 or ERR2221154.contigs.RAST.CDS.1471) or ERR2221154.contigs.RAST.CDS.1765 or ERR2221154.contigs.RAST.CDS.1264

2. Hydrolysis of L-alanyl-L-glutamine (ALAGLN1c), EC 3.4.11.23
   L-alanyl-L-glutamine + H2O <=> L-alanine + L-glutamine  (cytosol)
   Genes: (ERR2221154.contigs.RAST.CDS.1471 or ERR2221154.contigs.RAST.CDS.2804) or ERR2221154.contigs.RAST.CDS.1765 or ERR2221154.contigs.RAST.CDS.1264

3. Hydrolysis of L-alanyl-L-glutamate (ALAGLU1c), EC 3.4.11.23
   L-alanyl-L-glutamate + H2O <=> L-alanine + L-glutamate  (cytosol)
   Genes: (ERR2221154.contigs.RAST.CDS.1471 or ERR2221154.contigs.RAST.CDS.2804) or ERR2221154.contigs.RAST.CDS.1765 or ERR2221154.contigs.RAST.CDS.1264

4. Hydrolysis of L-alanylglycine (ALAGLY1c), EC 3.4.11.23
   L-alanylglycine + H2O <=> L-alanine + Glycine  (cytosol)
   Genes: (ERR2221154.contigs.RAST.CDS.2804 or ERR2221154.contigs.RAST.CDS.1471) or ERR2221154.contigs.RAST.CDS.1765 or ERR2221154.contigs.RAST.CDS.1264

5. Hydrolysis of L-alanyl-L-histidine (ALAHIS1c), EC 3.4.11.23
   L-alanyl-L-histidine + H2O <=> L-alanine + L-histidine  (cytosol)
   Genes: (ERR2221154.contigs.RAST.CDS.1471 or ERR2221154.contigs.RAST.CDS.2804) or ERR2221154.contigs.RAST.CDS.1765 or ERR2221154.contigs.RAST.CDS.1264

6. Hydrolysis of L-alanyl-L-leucine (ALALEU1c), EC 3.4.11.23
   L-alanyl-L-leucine + H2O <=> L-alanine + L-leucine  (cytosol)
   Genes: (ERR2221154.contigs.RAST.CDS.2804 or ERR2221154.contigs.RAST.CDS.1471) or ERR2221154.contigs.RAST.CDS.1765 or ERR2221154.contigs.RAST.CDS.1264

7. Hydrolysis of L-alanyl-L-threonine (ALATHR1c), EC 3.4.11.23
   L-alanyl-L-threonine + H2O <=> L-alanine + L-threonine  (cytosol)
   Genes: (ERR2221154.contigs.RAST.CDS.1471 or ERR2221154.contigs.RAST.CDS.2804) or ERR2221154.contigs.RAST.CDS.1765 or ERR2221154.contigs.RAST.CDS.1264

8. Hydrolysis of L-methionyl-L-alanine (METALA1c), EC 3.4.11.23
   H2O + L-methionyl-L-alanine <=> L-alanine + L-methionine  (cytosol)
   Genes: (ERR2221154.contigs.RAST.CDS.1471 or ERR2221154.contigs.RAST.CDS.2804) or ERR2221154.contigs.RAST.CDS.1765 or ERR2221154.contigs.RAST.CDS.1264

9. Hydrolysis of Glycyl-L-methionine (GLYMET1c), EC 3.4.11.23
   Glycyl-L-methionine + H2O <=> Glycine + L-methionine  (cytosol)
   Genes: (ERR2221154.contigs.RAST.CDS.1471 or ERR2221154.contigs.RAST.CDS.2804) or ERR2221154.contigs.RAST.CDS.1765 or ERR2221154.contigs.RAST.CDS.1264

10. Hydrolysis of Glycyl-L-asparagine (GLYASN1c), EC 3.4.11.23
   Glycyl-L-asparagine + H2O <=> L-asparagine + Glycine  (cytosol)
   Genes: (ERR2221154.contigs.RAST.CDS.1471 or ERR2221154.contigs.RAST.CDS.2804) or ERR2221154.contigs.RAST.CDS.1765 or ERR2221154.contigs.RAST.CDS.1264

11. Hydrolysis of Glycyl-L-aspartate (GLYASP1c), EC 3.4.11.23
   Glycyl-L-aspartate + H2O <=> L-aspartate + Glycine  (cytosol)
   Genes: (ERR2221154.contigs.RAST.CDS.2804 or ERR2221154.contigs.RAST.CDS.1471) or ERR2221154.contigs.RAST.CDS.1765 or ERR2221154.contigs.RAST.CDS.1264

12. Hydrolysis of Glycyl-L-glutamine (GLYGLN1c), EC 3.4.11.23
   Glycyl-L-glutamine + H2O <=> L-glutamine + Glycine  (cytosol)
   Genes: (ERR2221154.contigs.RAST.CDS.2804 or ERR2221154.contigs.RAST.CDS.1471) or ERR2221154.contigs.RAST.CDS.1765 or ERR2221154.contigs.RAST.CDS.1264

13. Hydrolysis of Glycyl-L-glutamate (GLYGLU1c), EC 3.4.11.23
   Glycyl-L-glutamate + H2O <=> L-glutamate + Glycine  (cytosol)
   Genes: (ERR2221154.contigs.RAST.CDS.1471 or ERR2221154.contigs.RAST.CDS.2804) or ERR2221154.contigs.RAST.CDS.1765 or ERR2221154.contigs.RAST.CDS.1264

14. Hydrolysis of Glycylleucine (GLYLEUHYDROc), EC 3.4.11.2
   Glycylleucine + H2O <=> Glycine + L-leucine  (cytosol)
   Genes: (ERR2221154.contigs.RAST.CDS.1471 or ERR2221154.contigs.RAST.CDS.2804) or ERR2221154.contigs.RAST.CDS.1765 or ERR2221154.contigs.RAST.CDS.1264

15. Hydrolysis of Glycylphenylalanine (GLYPHEHYc), EC 3.4.11.2
   Glycylphenylalanine + H2O <=> Glycine + L-phenylalanine  (cytosol)
   Genes: (ERR2221154.contigs.RAST.CDS.2804 or ERR2221154.contigs.RAST.CDS.1471) or ERR2221154.contigs.RAST.CDS.1765 or ERR2221154.contigs.RAST.CDS.1264

16. Hydrolysis of Prolylglycine (GLYPROPRO1c), EC 3.4.13.18
   Glycylproline + H2O <=> Glycine + L-proline  (cytosol)
   Genes: (ERR2221154.contigs.RAST.CDS.1471 or ERR2221154.contigs.RAST.CDS.2804) or ERR2221154.contigs.RAST.CDS.1765 or ERR2221154.contigs.RAST.CDS.1264

17. Hydrolysis of Glycyl-L-tyrosine (GLYTYR1c), EC 3.4.11.23
   Glycyl-L-tyrosine + H2O <=> Glycine + L-tyrosine  (cytosol)
   Genes: (ERR2221154.contigs.RAST.CDS.2804 or ERR2221154.contigs.RAST.CDS.1471) or ERR2221154.contigs.RAST.CDS.1765 or ERR2221154.contigs.RAST.CDS.1264

18. Gly-Cys aminopeptidase (AMPTASEGC)
   Gly-Cys + H2O => L-cysteine + Glycine  (cytosol)
   Genes: (ERR2221154.contigs.RAST.CDS.1471 or ERR2221154.contigs.RAST.CDS.2804) or ERR2221154.contigs.RAST.CDS.1765 or ERR2221154.contigs.RAST.CDS.1264

Genes: ERR2221154.contigs.RAST.CDS.2804, ERR2221154.contigs.RAST.CDS.1471, ERR2221154.contigs.RAST.CDS.1765, ERR2221154.contigs.RAST.CDS.1264